XMP biosynthesis via de novo pathway in Chromobacterium violaceum

Class: Purine metabolism. Proteins placed by automatic annotation (unreviewed entries).

Sub-pathway: XMP from IMP
Step 1 of 1: IMP dehydrogenase (EC 1.1.1.205). Genes: guaB (CBW21_05515, A0A202BCS3)
  IMP + NAD(+) + H2O = XMP + NADH + H(+) [RHEA:11708]
